L-lysine degradation via saccharopine pathway in Dothistroma septosporum NZE10

Class: Amino-acid degradation. Proteins placed by automatic annotation (unreviewed entries).

Other members. Genes: DOTSEDRAFT_137551 (N1PC16)
